# Lipid metabolism > phytosterol biosynthesis > phytosterol esterification > phospholipid:sterol acyltransferase

Organism: Lolium perenne
Source: MapMan bin assignment (PLAZA 5.0)

Genes assigned to this bin (1):
- V3.Lp_chr6_0G16312

Identifier: 5.5.4.1
Parent bin: Lipid metabolism > phytosterol biosynthesis > phytosterol esterification
